adenosine ribonucleotides de novo biosynthesis

Organism: Arabidopsis lyrata
Source: AlyrataCyc enzyme list, placed on PMN pathways by enzyme name (computationally predicted pathway/genome database)

Steps:
1. L-aspartate + IMP + GTP => adenylosuccinate + phosphate + GDP + 2 H+ (EC 6.3.4.4; ADENYLOSUCCINATE-SYNTHASE-RXN)
   enzyme: adenylosuccinate synthetase, encoded by AL5G39190
2. adenylosuccinate => AMP + fumarate (EC 4.3.2.2; AMPSYN-RXN)
   enzyme: adenylosuccinate lyase, encoded by AL7G35850, AL3G37850
3. ATP + AMP <=> 2 ADP (EC 2.7.4.3; ADENYL-KIN-RXN)
   enzyme: adenylate kinase, encoded by AL7G44010, AL3G10310, AL5G26000, AL4G36580, AL8G19830, AL4G33630, AL8G36960, AL8G40460, AL8G24490

Genes (12): AL5G39190, AL7G35850, AL3G37850, AL7G44010, AL3G10310, AL5G26000, AL4G36580, AL8G19830, AL4G33630, AL8G36960, AL8G40460, AL8G24490

Identifier: PWY-7219
Pathway class: Purine Riboucleotide De Novo Biosynthesis
Part of: superpathway of purine nucleotides de novo biosynthesis I; superpathway of adenosine nucleotides de novo biosynthesis I
Linked pathways: IMP -> Inosine-5'-phosphate Biosynthesis; L-aspartate -> L-aspartate biosynthesis; ADP -> ATP biosynthesis -> adenosine deoxyribonucleotides de novo biosynthesis I
Evidence in the reference record: experimental

Summary (from the reference record of this pathway):
The first purine nucleotide that is synthesized de novo is IMP (IMP). IMP is converted to adenylo-succinate by the enzyme adenylosuccinate synthetase, and the later is converted to the first adenosine nucleotide, AMP (AMP), by the action of adenylosuccinate lyase. AMP is phosphorylated to ADP and subsequently to ATP. The first reaction is catalyzed by adenylate kinase. Reactions that convert ADP to ATP are numerous and found in multiple pathways, including fueling pathways such as anaerobic respiration, TCA-cycle based aerobic respiration, fermentation, and glycolysis. However, a major source for this conversion is the ATP synthase complex, which is membrane bound and utilizes the proton gradient across membranes to phosphorylate ADP. This is the reaction depicted in this pathway. ADP can also be converted to the deoxy form. In bacterial systems genetic studies indicate that the majority of de novo purine biosynthetic genes are unlinked but may act as a single unit of regulation controlled by the `purR' repressor protein [PMID 2404765].
